One subsystem of 1544413.3 (emmamglass/ProbioticsAndWomensHealth), a genome-scale metabolic model of Corynebacterium lowii: 7 reactions and 7 genes.
The model file names no subsystems; reactions are grouped by the subsystem or pathway that their identifiers have in BiGG, VMH, KEGG or MetaCyc, so a group may be only a fragment of its pathway.
Gene identifiers with a prefix, such as cei:CEPID_01585, appear to be sequence matches in KEGG and can belong to other species.

reaction | equation | compartment | EC | gene rule | PMID
Fructose-Bisphosphate Aldolase, Putative | Glycerone-phosphate + Glyceraldehyde3-phosphate <=> D-fructose-1,6-bisphosphate | cytosol | 4.1.2.13 | cei:CEPID_01585 | -
Fructose-1,6-Bisphosphatase, Putative / D-Fructose-1,6-Bisphosphate 1-Phosphohydrolase, Putative / Fbpase, Putative | H2O + D-fructose-1,6-bisphosphate <=> Phosphate + D-fructose-6-phosphate | cytosol | 3.1.3.11 | cfk:CFRA_04075 | -
Phosphofructokinase | ATP + D-fructose-6-phosphate <=> ADP + H+ + D-fructose-1,6-bisphosphate | cytosol | 2.7.1.11 | cgt:cgR_1327 | -
(2S)-Lactyl-2-Diphospho-5'-Guanosine:7,8-Didemethyl-8-Hydroxy-5-Deazariboflavin Lactylphosphotransferase | 7,8-didemethyl-8-hydroxy-5-deazariboflavin + lactyl-(2)-diphospho-(5')-guanosine => 10-[(2S,3S,4R)-5-{[(1S)-1-carboxylatoethyl phosphonato]oxy}-2,3,4-trihydroxypentyl]-8-hydroxy- 2,4-dioxo-2H,3H,4H,10H-pyrimido[4,5-b]quinolin-3-ide + H+ + GMP | cytosol | 2.7.8.28 | psf:PSE_2791 | -
5,10-methylenetetrahydromethanopterin:glycine hydroxymethyltransferase | H4MPT + L-Serine <=> H2O + Glycine + 5,10-Methylenetetrahydromethanopterin | cytosol | 2.1.2.-, 2.1.2.1 | cfk:CFRA_04025 | -
5,10-Methylenetetrahydromethanopterin:coenzyme-F420 oxidoreductase | Reduced coenzyme F420 + 5,10-Methylenetetrahydromethanopterin <=> Coenzyme F420 + 5-Methyl-H4MPT + H+ | cytosol | 1.5.98.2, 1.5.99.11 | sqz:FQU76_28675 | -
Coenzyme B:coenzyme M:methanophenazine oxidoreductase | CoM-S-S-CoB + Dihydromethanophenazine <=> HTP + Methanophenazine + CoM | cytosol | 1.8.98.1 | nsd:BST91_05265 | -

Subsystem: Methane metabolism